A KEGG organism pathway
Organism: Pempheris klunzingeri (Eukaryotes > Animals > Fishes > other Teleostei)
Derived from the reference map by orthology, which does not show that the pathway is active here.
Only part of this genome's gene assignments is listed here.

[Genes]
* ide (139211349): insulysin [K01408; EC 3.4.24.56]
* 139209429: tumor necrosis factor receptor superfamily member 14-like [K05152]
* nectin1b (139200526): poliovirus receptor-related protein 1 [K06081]
* 139208742: poliovirus receptor-related protein 1 [K06081]
* nectin1a (139213363): poliovirus receptor-related protein 1 [K06081]
* 139208444: integrin alpha 5 [K06484]
* itga5 (139209994): integrin alpha 5 [K06484]
* itgb3a (139216531): integrin beta 3 [K06493]
* 139219490: integrin beta 3 [K06493]
* 139204944: poliovirus receptor-related protein 2 [K06531]
* igf2r (139218357): insulin-like growth factor 2 receptor [K06564]

Name of this pathway: Virion - Herpesvirus - Pempheris klunzingeri
KEGG pathway pklu03266
Class: Genetic Information Processing > Information processing in viruses
